# Arginine and proline metabolism - Nesoenas mayeri (pink pigeon)
KEGG pathway nmay00330
Organism: Nesoenas mayeri (pink pigeon)
Projected from a reference pathway through KEGG orthologs, so not all of it need apply to this organism.
Only part of this genome's gene assignments is listed here.
Class: Metabolism > Amino acid metabolism

Creatine pathway (module M00047, complete in this genome):
1) L-Arginine <=> Guanidinoacetate. L-Arginine + Glycine <=> L-Ornithine + Guanidinoacetate (R00565, EC 2.1.4.1). Catalysed by glycine amidinotransferase: GATM (308044503).
2) Guanidinoacetate => Creatine. S-Adenosyl-L-methionine + Guanidinoacetate <=> S-Adenosyl-L-homocysteine + Creatine (R01883, EC 2.1.1.2). Catalysed by guanidinoacetate N-methyltransferase: GAMT (308049625).
3) Creatine => Phosphocreatine. ATP + Creatine <=> ADP + Phosphocreatine (R01881, EC 2.7.3.2). Catalysed by creatine kinase: CKB (308041338), CKMT1A (308044640), CKMT2 (308052008).
4) Phosphocreatine => Creatinine. Phosphocreatine <=> Creatinine + Orthophosphate (R07420). Non-enzymatic.

Proline biosynthesis, glutamate => proline (module M00015, partly present):
1) L-Glutamate => L-Glutamyl 5-phosphate. ATP + L-Glutamate <=> ADP + L-Glutamyl 5-phosphate (R00239, EC 2.7.2.11). Catalysed by delta-1-pyrroline-5-carboxylate synthetase: ALDH18A1 (308042331).
2) L-Glutamyl 5-phosphate => L-Glutamate 5-semialdehyde. L-Glutamate 5-semialdehyde + Orthophosphate + NADP+ <=> L-Glutamyl 5-phosphate + NADPH + H+ (R03313, EC 1.2.1.41). Catalysed by delta-1-pyrroline-5-carboxylate synthetase: ALDH18A1.
3) L-Glutamate 5-semialdehyde <=> (S)-1-Pyrroline-5-carboxylate. L-Glutamate 5-semialdehyde <=> (S)-1-Pyrroline-5-carboxylate + H2O (R03314). Non-enzymatic.
4) (S)-1-Pyrroline-5-carboxylate <=> L-Proline. Reaction R01251.

Further reactions:
* L-Arginine => Agmatine. L-Arginine <=> Agmatine + CO2 (R00566, EC 4.1.1.19). Catalysed by arginine decarboxylase: AZIN2 (308048556).
* N4-Acetylaminobutanal => 4-Acetamidobutanoate. N4-Acetylaminobutanal + NAD+ + H2O <=> 4-Acetamidobutanoate + NADH + H+ (R05050, EC 1.2.1.3). Catalysed by aldehyde dehydrogenase family 9 member A1: ALDH9A1 (308043231).
* L-Arginine => N(omega)-Hydroxyarginine. L-Arginine + Oxygen + NADPH + H+ <=> N(omega)-Hydroxyarginine + NADP+ + H2O (R00558, EC 1.14.13.39). Catalysed by nitric-oxide synthase, brain: NOS1 (308047155); nitric-oxide synthase, inducible: NOS2 (308047983).
* N(omega)-Hydroxyarginine => Nitric oxide. NADPH + 2 N(omega)-Hydroxyarginine + 2 Oxygen + H+ <=> NADP+ + 2 Nitric oxide + 2 L-Citrulline + 2 H2O (R00111, EC 1.14.13.39). Catalysed by nitric-oxide synthase, brain: NOS1; nitric-oxide synthase, inducible: NOS2.
* 4-Aminobutanoate => 4-Guanidinobutanoate. L-Arginine + 4-Aminobutanoate <=> L-Ornithine + 4-Guanidinobutanoate (R01989, EC 2.1.4.1). Catalysed by glycine amidinotransferase: GATM.
* 4-Aminobutyraldehyde => 4-Aminobutanoate. 4-Aminobutyraldehyde + NADP+ + H2O <=> 4-Aminobutanoate + NADPH + H+ (R01986, EC 1.2.1.3). Catalysed by aldehyde dehydrogenase family 9 member A1: ALDH9A1.
* 4-Aminobutyraldehyde => 4-Aminobutanoate. 4-Aminobutyraldehyde + NAD+ + H2O <=> 4-Aminobutanoate + NADH + H+ (R02549, EC 1.2.1.3). Catalysed by aldehyde dehydrogenase family 9 member A1: ALDH9A1.
* L-erythro-4-Hydroxyglutamate => (4R)-4-Hydroxy-2-oxoglutarate. L-erythro-4-Hydroxyglutamate + 2-Oxoglutarate <=> (4R)-4-Hydroxy-2-oxoglutarate + L-Glutamate (R05052, EC 2.6.1.1). Catalysed by aspartate aminotransferase, mitochondrial: GOT2 (308045176).
* D-Proline => 1-Pyrroline-2-carboxylate. D-Proline + Oxygen <=> 1-Pyrroline-2-carboxylate + Hydrogen peroxide (R02894, EC 1.4.3.3). Catalysed by D-amino-acid oxidase: DAO (308047187).

Modules complete in this genome:
* Creatine pathway (M00047)
